A KEGG organism pathway
Organism: Silurus meridionalis (southern catfish) (Eukaryotes > Animals > Fishes > Siluriformes)
The steps and any description are KEGG's general ones. This genome's genes are matched to them by orthology.

Interactions and regulation (reference wiring, genes placed by orthology):
* Key: -> activation, -| inhibition, => induced expression, =| repressed expression, --- binding, -+- dissociation, ..> indirect effect, -/- lost interaction, ... state change.
* egf -> egfra
* egfra -> plcg1/plcg2; stat5b/stat5a; crk/crkl/124379546 [CRK]; shc1/shc2/shc3 (phosphorylation)
* egfra -> src/124402185 [SRC]; grb2a/grb2b/124394385 [GRB2]
* plcg1/plcg2 is linked to camk2g2 group (camk2g2, camk2b1, camk2d2, camk2d1, camk2g1, camk2b2, camk2a) via D-myo-Inositol 1,4,5-trisphosphate
* plcg1/plcg2 is linked to prkcaa group (prkcaa, prkcab, prkcbb, prkcg, 124378066 [PRKCB]) via Diacylglycerol
* src/124402185 [SRC] -> ptk2aa/ptk2ab (phosphorylation)
* crk/crkl/124379546 [CRK] -> abl1/abl2
* shc1/shc2/shc3 -> grb2a/grb2b/124394385 [GRB2]
* grb2a/grb2b/124394385 [GRB2] -> sos1/sos2
* sos1/sos2 -> hrasb group (hrasb, hrasa, kras, nras, zgc:55558)
* hrasb group -> braf group (braf, raf1a, raf1b, araf)
* braf group -> map2k1/map2k2a/map2k2b (phosphorylation)
* map2k1/map2k2a/map2k2b -> mapk1/mapk3 (phosphorylation)
* mapk1/mapk3 -> mycb/myca; elk1 (phosphorylation)
* grb2a/grb2b/124394385 [GRB2] -> gab1
* gab1 -> pik3ca group (pik3ca, pik3cb, pik3r1, pik3r3b, zgc:158659)
* pik3ca group is linked to akt3b group (akt3b, akt1, akt2, akt3a) via Phosphatidylinositol-3,4,5-trisphosphate
* akt3b group -> mtor (phosphorylation)
* akt3b group -| badb/bada; gsk3bb/gsk3ba; cdkn1bb/cdkn1ba; cdkn1d/cdkn1a (phosphorylation)
* mtor -> rps6kb1b/124381617 [RPS6KB] (phosphorylation)
* mtor -| eif4ebp1 (phosphorylation)
* egfra -> plcg1/plcg2; cbl/cblb; stat5b/stat5a; crk/crkl/124379546 [CRK] (phosphorylation)
* egfra -> src/124402185 [SRC]; grb2a/grb2b/124394385 [GRB2]
* egfra ..> nck1b/nck2a/nck2b
* nck1b/nck2a/nck2b -> pak1 group (pak1, pak2a, pak2b, pak4, pak5, pak6b, 124378944 [PAK3], 124390591 [PAK6])
* pak1 group ..> map2k4b/map2k7/124382022 [MAP2K4]
* map2k4b/map2k7/124382022 [MAP2K4] -> mapk8b group (mapk8b, mapk8a, mapk9, mapk10) (phosphorylation)
* mapk8b group -> jun/june/124387939 [JUN]; elk1 (phosphorylation)
* tgfa -> egfra
* btc -> egfra; 124377892 [ERBB4]/124378517 [ERBB4]/124383122 [ERBB4]
* 124377892 [ERBB4]/124378517 [ERBB4]/124383122 [ERBB4] -> shc1/shc2/shc3 (phosphorylation)
* 124377892 [ERBB4]/124378517 [ERBB4]/124383122 [ERBB4] -> grb2a/grb2b/124394385 [GRB2]; pik3ca group
* 124377892 [ERBB4]/124378517 [ERBB4]/124383122 [ERBB4] -> stat5b/stat5a (phosphorylation)
* hbegfa/hbegfb -> egfra; 124377892 [ERBB4]/124378517 [ERBB4]/124383122 [ERBB4]
* erbb2 -> shc1/shc2/shc3 (phosphorylation)
* erbb2 -> grb2a/grb2b/124394385 [GRB2]
* nrg1 -> erbb3a/erbb3b; 124377892 [ERBB4]/124378517 [ERBB4]/124383122 [ERBB4]
* erbb3a/erbb3b -> pik3ca group
* nrg2b/nrg2a -> erbb3a/erbb3b; 124377892 [ERBB4]/124378517 [ERBB4]/124383122 [ERBB4]
* the complex of erbb3a/erbb3b + erbb2 -> shc1/shc2/shc3 (phosphorylation)
* the complex of erbb3a/erbb3b + erbb2 -> grb2a/grb2b/124394385 [GRB2]
* nrg3b/124376103 [NRG3] -> 124377892 [ERBB4]/124378517 [ERBB4]/124383122 [ERBB4]
* 124392871 [NRG4] -> 124377892 [ERBB4]/124378517 [ERBB4]/124383122 [ERBB4]
* the complex of 124377892 [ERBB4]/124378517 [ERBB4]/124383122 [ERBB4] + erbb2 -> shc1/shc2/shc3 (phosphorylation)
* the complex of 124377892 [ERBB4]/124378517 [ERBB4]/124383122 [ERBB4] + erbb2 -> grb2a/grb2b/124394385 [GRB2]; pik3ca group

Genes:
* pik3ca (124391316): phosphatidylinositol 4,5-bisphosphate 3-kinase catalytic subunit alpha isoform [K00922; EC 2.7.1.153]
* zgc:158659 (124398652): phosphatidylinositol 4,5-bisphosphate 3-kinase catalytic subunit alpha isoform isoform X1 [K00922; EC 2.7.1.153]
* pik3cb (124402993): phosphatidylinositol 4,5-bisphosphate 3-kinase catalytic subunit beta isoform [K00922; EC 2.7.1.153]
* plcg1 (124399277): 1-phosphatidylinositol 4,5-bisphosphate phosphodiesterase gamma-1 [K01116; EC 3.1.4.11]
* badb (124386784): BCL2 associated agonist of cell death b [K02158]
* bada (124397989): uncharacterized protein bada [K02158]
* pik3r1 (124379064): LOW QUALITY PROTEIN: phosphatidylinositol 3-kinase regulatory subunit alpha [K02649]
* pik3r3b (124392406): phosphoinositide-3-kinase, regulatory subunit 3b (gamma) isoform X1 [K02649]
* prkcaa (124392586): protein kinase C, alpha, a [K02677; EC 2.7.11.13]
* prkcab (124397127): protein kinase C alpha type isoform X1 [K02677; EC 2.7.11.13]
* hrasb (124379989): HRas proto-oncogene, GTPase b [K02833]
* hrasa (124392405): HRas proto-oncogene, GTPase a [K02833]
* gsk3bb (124378012): glycogen synthase kinase 3 beta, genome duplicate b isoform X1 [K03083; EC 2.7.11.26]
* gsk3ba (124383162): glycogen synthase kinase-3 beta isoform X1 [K03083; EC 2.7.11.26]
* sos1 (124391513): son of sevenless homolog 1 isoform X1 [K03099]
* sos2 (124396548): son of sevenless homolog 2 [K03099]
* egf (124386114): epidermal growth factor [K04357]
* egfra (124403152): epidermal growth factor receptor [K04361; EC 2.7.10.1]
* grb2a (124386585): growth factor receptor-bound protein 2a [K04364]
* 124394385: growth factor receptor-bound protein 2-like [K04364]
* grb2b (124397030): growth factor receptor-bound protein 2b [K04364]
* braf (124401220): serine\/threonine-protein kinase B-raf [K04365; EC 2.7.11.1]
* raf1a (124399172): raf-1 proto-oncogene, serine/threonine kinase a isoform X1 [K04366; EC 2.7.11.1]
* raf1b (124402387): RAF proto-oncogene serine/threonine-protein kinase [K04366; EC 2.7.11.1]
* map2k1 (124396002): dual specificity mitogen-activated protein kinase kinase 1 [K04368; EC 2.7.12.2]
* map2k2a (124391383): dual specificity mitogen-activated protein kinase kinase 2a [K04369; EC 2.7.12.2]
* map2k2b (124403350): dual specificity mitogen-activated protein kinase kinase 2b [K04369; EC 2.7.12.2]
* mapk1 (124380646): mitogen-activated protein kinase 1 [K04371; EC 2.7.11.24]
* mapk3 (124396687): mitogen-activated protein kinase 3 [K04371; EC 2.7.11.24]
* elk1 (124400169): ETS domain-containing protein Elk-1 [K04375]
* mycb (124387216): transcriptional regulator Myc-B [K04377]
* myca (124403655): transcriptional regulator Myc-A [K04377]
* pak1 (124395789): serine\/threonine-protein kinase PAK 1 [K04409; EC 2.7.11.1]
* pak2a (124388059): serine\/threonine-protein kinase PAK 2a isoform X1 [K04410; EC 2.7.11.1]
* pak2b (124391440): serine\/threonine-protein kinase PAK 2b isoform X1 [K04410; EC 2.7.11.1]
* 124382022: dual specificity mitogen-activated protein kinase kinase 4 isoform X1 [K04430; EC 2.7.12.2]
* map2k4b (124388990): dual specificity mitogen-activated protein kinase kinase 4b isoform X1 [K04430; EC 2.7.12.2]
* map2k7 (124378210): dual specificity mitogen-activated protein kinase kinase 7 isoform X1 [K04431; EC 2.7.12.2]
* 124379546: C-crk adapter molecule crk [K04438]
* crk (124394717): C-crk adapter molecule crk [K04438]
* crkl (124398023): C-crk adapter molecule crk [K04438]
* mapk8b (124388678): mitogen-activated protein kinase 8 isoform X1 [K04440; EC 2.7.11.24]
* mapk8a (124396097): mitogen-activated protein kinase 8 isoform X1 [K04440; EC 2.7.11.24]
* mapk9 (124397718): mitogen-activated protein kinase 9 [K04440; EC 2.7.11.24]
* mapk10 (124397814): mitogen-activated protein kinase 10 isoform X1 [K04440; EC 2.7.11.24]
* jun (124377376): transcription factor AP-1 [K04448]
* june (124378958): junE proto-oncogene, AP-1 transcription factor subunit [K04448]
* 124387939: transcription factor AP-1-like [K04448]
* akt3b (124378242): RAC-gamma serine/threonine-protein kinase isoform X1 [K04456; EC 2.7.11.1]
* akt1 (124390032): RAC-alpha serine/threonine-protein kinase [K04456; EC 2.7.11.1]
* akt2 (124395666): RAC-beta serine/threonine-protein kinase [K04456; EC 2.7.11.1]
* akt3a (124398138): RAC-gamma serine/threonine-protein kinase [K04456; EC 2.7.11.1]
* camk2g2 (124375665): calcium/calmodulin-dependent protein kinase type II subunit gamma isoform X1 [K04515; EC 2.7.11.17]
* camk2b1 (124380465): calcium/calmodulin-dependent protein kinase (CaM kinase) II beta 1 isoform X1 [K04515; EC 2.7.11.17]
* camk2d2 (124381399): LOW QUALITY PROTEIN: calcium/calmodulin-dependent protein kinase type II delta 2 chain [K04515; EC 2.7.11.17]
* camk2d1 (124386868): calcium/calmodulin-dependent protein kinase type II delta 1 chain isoform X1 [K04515; EC 2.7.11.17]
* camk2g1 (124388818): calcium/calmodulin-dependent protein kinase (CaM kinase) II gamma 1 isoform X1 [K04515; EC 2.7.11.17]
* camk2b2 (124393628): calcium/calmodulin-dependent protein kinase type II subunit beta isoform X1 [K04515; EC 2.7.11.17]
* camk2a (124397767): calcium/calmodulin-dependent protein kinase type II subunit alpha [K04515; EC 2.7.11.17]
* 124381617: ribosomal protein S6 kinase beta-2-like isoform X1 [K04688; EC 2.7.11.1]
* rps6kb1b (124394999): ribosomal protein S6 kinase beta-1 [K04688; EC 2.7.11.1]
* cbl (124395053): E3 ubiquitin-protein ligase CBL [K04707; EC 2.3.2.27]
* erbb2 (124389245): LOW QUALITY PROTEIN: receptor tyrosine-protein kinase erbB-2 [K05083; EC 2.7.10.1]
* erbb3a (124386295): receptor tyrosine-protein kinase erbB-3a [K05084; EC 2.7.10.1]
* erbb3b (124399044): receptor tyrosine-protein kinase erbB-3b isoform X1 [K05084; EC 2.7.10.1]
* 124377892: receptor tyrosine-protein kinase erbB-4-like isoform X1 [K05085; EC 2.7.10.1]
* 124378517: receptor tyrosine-protein kinase erbB-4-like [K05085; EC 2.7.10.1]
* 124383122: receptor tyrosine-protein kinase erbB-4-like [K05085; EC 2.7.10.1]
* nrg1 (124393370): pro-neuregulin-1, membrane-bound isoform isoform X1 [K05455]
* nrg2b (124385918): neuregulin 2 [K05456]
* nrg2a (124397793): neuregulin 2 [K05456]
* 124376103: neuregulin 3 [K05457]
* nrg3b (124389243): neuregulin 3 [K05457]
* 124392871: neuregulin 4 [K05458]
* src (124398760): proto-oncogene tyrosine-protein kinase Src isoform X1 [K05704; EC 2.7.10.2]
* 124402185: proto-oncogene tyrosine-protein kinase Src-like isoform X1 [K05704; EC 2.7.10.2]
* ptk2aa (124376325): protein tyrosine kinase 2aa isoform X1 [K05725; EC 2.7.10.2]
* ptk2ab (124385324): focal adhesion kinase 1 isoform X1 [K05725; EC 2.7.10.2]
* 124378944: LOW QUALITY PROTEIN: serine\/threonine-protein kinase PAK 3-like [K05733; EC 2.7.11.1]
* pak4 (124394770): serine\/threonine-protein kinase PAK 4 [K05734; EC 2.7.11.1]
* pak6b (124377396): serine\/threonine-protein kinase PAK 6b isoform X1 [K05735; EC 2.7.11.1]
* 124390591: serine\/threonine-protein kinase PAK 6 [K05735; EC 2.7.11.1]
* pak5 (124376733): LOW QUALITY PROTEIN: serine\/threonine-protein kinase PAK 5 [K05736; EC 2.7.11.1]
* plcg2 (124395716): 1-phosphatidylinositol 4,5-bisphosphate phosphodiesterase gamma-2 [K05859; EC 3.1.4.11]
* shc1 (124384218): SHC-transforming protein 1 [K06279]
* abl1 (124378757): tyrosine-protein kinase ABL1 isoform X1 [K06619; EC 2.7.10.2]
* cdkn1bb (124392633): cyclin-dependent kinase inhibitor 1B [K06624]
* cdkn1ba (124401849): cyclin-dependent kinase inhibitor 1B [K06624]
* cdkn1d (124401027): cyclin-dependent kinase inhibitor 1A [K06625]
* cdkn1a (124402343): cyclin-dependent kinase inhibitor 1A [K06625]
* mtor (124399682): serine\/threonine-protein kinase mTOR [K07203; EC 2.7.11.1]
* eif4ebp1 (124398261): eukaryotic translation initiation factor 4E binding protein 1 [K07205]
* nck1b (124383842): NCK adaptor protein 1 [K07365]
* kras (124392449): GTPase KRas isoform X1 [K07827]
* zgc:55558 (124396747): GTPase KRas [K07827]
* nras (124399950): GTPase NRas [K07828]
* hbegfa (124385631): heparin-binding EGF-like growth factor a [K08523]
* hbegfb (124398009): heparin-binding EGF-like growth factor b [K08523]
* tgfa (124390412): transforming growth factor, alpha [K08774]
* araf (124380566): serine\/threonine-protein kinase A-Raf [K08845; EC 2.7.11.1]
* abl2 (124399913): tyrosine-protein kinase ABL2 isoform X1 [K08887; EC 2.7.10.2]
* gab1 (124395915): GRB2-associated-binding protein 1 [K09593]
* btc (124398427): probetacellulin isoform X1 [K09783]
* stat5b (124388956): signal transducer and activator of transcription 5B [K11224]
* stat5a (124396761): signal transducer and activator of transcription 5B [K11224]
* shc2 (124391651): SHC-transforming protein 2 [K17447]
* shc3 (124398433): SHC-transforming protein 3 [K17448]
* 124378066: protein kinase C beta type isoform X1 [K19662; EC 2.7.11.13]
* prkcbb (124396752): protein kinase C beta type isoform X1 [K19662; EC 2.7.11.13]
* prkcg (124384840): protein kinase C gamma type [K19663; EC 2.7.11.13]
* nck2a (124383149): NCK adaptor protein 2 [K19862]
* nck2b (124395334): NCK adaptor protein 2 [K19862]
* cblb (124393193): LOW QUALITY PROTEIN: E3 ubiquitin-protein ligase CBL-B [K22517; EC 2.3.2.27]

This pathway is ErbB signaling pathway - Silurus meridionalis (southern catfish).
KEGG pathway smeo04012
Class: Environmental Information Processing > Signal transduction
